Phospholipid metabolism in Oleomonas cavernae

Class: Lipid metabolism. Proteins placed by automatic annotation (unreviewed entries).

Member: acyl phosphate:glycerol-3-phosphate acyltransferase (EC 2.3.1.275). Genes: plsY (D3874_09440, A0A418WB72)
  an acyl phosphate + sn-glycerol 3-phosphate = a 1-acyl-sn-glycero-3-phosphate + phosphate [RHEA:34075]
Member: phosphate acyltransferase (EC 2.3.1.274). Genes: plsX (D3874_07955, A0A418WIN7)
  a fatty acyl-[ACP] + phosphate = an acyl phosphate + holo-[ACP] [RHEA:42292]
